Steroid biosynthesis - Drepanopeziza brunnea
KEGG pathway mbe00100
Organism: Drepanopeziza brunnea (Eukaryotes > Fungi > Ascomycetes > Leotiomycetes)
Derived from the reference map by orthology, which does not show that the pathway is active here.
Class: Metabolism > Lipid metabolism

Ergocalciferol biosynthesis, FPP => ergosterol/ergocalciferol (module M00102, complete in this genome):
1) trans,trans-Farnesyl diphosphate => Presqualene diphosphate. 2 trans,trans-Farnesyl diphosphate <=> Diphosphate + Presqualene diphosphate (R00702, EC 2.5.1.21). Catalysed by farnesyl-diphosphate farnesyltransferase: MBM_09225.
2) Presqualene diphosphate => Squalene. Presqualene diphosphate + NADPH + H+ <=> Diphosphate + Squalene + NADP+ (R02872, EC 2.5.1.21). Catalysed by farnesyl-diphosphate farnesyltransferase: MBM_09225.
3) Squalene => (S)-2,3-Epoxysqualene. Squalene + Oxygen + [Reduced NADPH---hemoprotein reductase] <=> (S)-2,3-Epoxysqualene + [Oxidized NADPH---hemoprotein reductase] + H2O (R02874, EC 1.14.14.17). Catalysed by squalene monooxygenase: MBM_00629.
4) (S)-2,3-Epoxysqualene <=> Lanosterol (R03199, EC 5.4.99.7). Catalysed by lanosterol synthase: MBM_02694.
5) Lanosterol => 4,4-Dimethyl-5alpha-cholesta-8,14,24-trien-3beta-ol. Lanosterol + 3 [Reduced NADPH---hemoprotein reductase] + 3 Oxygen <=> 4,4-Dimethyl-5alpha-cholesta-8,14,24-trien-3beta-ol + Formate + 3 [Oxidized NADPH---hemoprotein reductase] + 4 H2O (R05640, EC 1.14.14.154). Catalysed by sterol 14alpha-demethylase: MBM_02571.
6) 4,4-Dimethyl-5alpha-cholesta-8,14,24-trien-3beta-ol => 14-Demethyllanosterol. 14-Demethyllanosterol + NADP+ <=> 4,4-Dimethyl-5alpha-cholesta-8,14,24-trien-3beta-ol + NADPH + H+ (R05639, EC 1.3.1.70). Catalysed by Delta14-sterol reductase: MBM_02146.
7) 14-Demethyllanosterol => 4alpha-Methylzymosterol-4-carboxylate. 14-Demethyllanosterol + 6 Ferrocytochrome b5 + 3 Oxygen + 6 H+ <=> 4alpha-Methylzymosterol-4-carboxylate + 6 Ferricytochrome b5 + 4 H2O (R07509, EC 1.14.18.9). Catalysed by methylsterol monooxygenase: MBM_00630.
8) 4alpha-Methylzymosterol-4-carboxylate => 3-Keto-4-methylzymosterol. 4alpha-Methylzymosterol-4-carboxylate + NADP+ <=> 3-Keto-4-methylzymosterol + NADPH + H+ + CO2 (R07494, EC 1.1.1.170). Catalysed by sterol-4alpha-carboxylate 3-dehydrogenase (decarboxylating): MBM_00113.
9) 3-Keto-4-methylzymosterol => 4alpha-Methylzymosterol. 3-Keto-4-methylzymosterol + NADPH + H+ <=> 4alpha-Methylzymosterol + NADP+ (R07495, EC 1.1.1.270). Catalysed by 3-keto steroid reductase: MBM_01041.
10) 4alpha-Methylzymosterol => 4alpha-Carboxy-5alpha-cholesta-8,24-dien-3beta-ol. 4alpha-Methylzymosterol + 6 Ferrocytochrome b5 + 3 Oxygen + 6 H+ <=> 4alpha-Carboxy-5alpha-cholesta-8,24-dien-3beta-ol + 6 Ferricytochrome b5 + 4 H2O (R12403, EC 1.14.18.9). Catalysed by methylsterol monooxygenase: MBM_00630.
11) 4alpha-Carboxy-5alpha-cholesta-8,24-dien-3beta-ol => Zymosterone. 4alpha-Carboxy-5alpha-cholesta-8,24-dien-3beta-ol + NADP+ <=> Zymosterone + NADPH + H+ + CO2 (R12404, EC 1.1.1.170). Catalysed by sterol-4alpha-carboxylate 3-dehydrogenase (decarboxylating): MBM_00113.
12) Zymosterone => Zymosterol. Zymosterone + NADPH + H+ <=> Zymosterol + NADP+ (R12405, EC 1.1.1.270). Catalysed by 3-keto steroid reductase: MBM_01041.
13) Zymosterol => Fecosterol. S-Adenosyl-L-methionine + Zymosterol <=> S-Adenosyl-L-homocysteine + Fecosterol (R04427, EC 2.1.1.41). Catalysed by sterol 24-C-methyltransferase: MBM_07594, MBM_02476.
14) Fecosterol <=> Episterol (R07497). Catalysed by C-8 sterol isomerase: MBM_09870.
15) Episterol => 5-Dehydroepisterol. Episterol + 2 Ferrocytochrome b5 + Oxygen + 2 H+ <=> 5-Dehydroepisterol + 2 Ferricytochrome b5 + 2 H2O (R07491, EC 1.14.19.20). Catalysed by Delta7-sterol 5-desaturase: MBM_05730.
16) 5-Dehydroepisterol => Ergosta-5,7,22,24(28)-tetraen-3beta-ol. 5-Dehydroepisterol + NADPH + H+ + Oxygen <=> Ergosta-5,7,22,24(28)-tetraen-3beta-ol + NADP+ + 2 H2O (R07506, EC 1.14.19.41). Catalysed by sterol 22-desaturase: MBM_06688.
17) Ergosta-5,7,22,24(28)-tetraen-3beta-ol => Ergosterol. Ergosterol + NADP+ <=> Ergosta-5,7,22,24(28)-tetraen-3beta-ol + NADPH + H+ (R05641, EC 1.3.1.71). Catalysed by Delta24(24(1))-sterol reductase: MBM_00042.
18) Ergosterol => Vitamin D2. Ergosterol + hn <=> Vitamin D2 (R03677). Non-enzymatic.

Cholesterol biosynthesis, FPP => cholesterol (module M00101, partly present):
1) trans,trans-Farnesyl diphosphate => Presqualene diphosphate. Reaction R00702 (MBM_09225), as in step 1 of module M00102.
2) Presqualene diphosphate => Squalene. Reaction R02872 (MBM_09225), as in step 2 of module M00102.
3) Squalene => (S)-2,3-Epoxysqualene. Reaction R02874 (MBM_00629), as in step 3 of module M00102.
4) (S)-2,3-Epoxysqualene => Lanosterol. Reaction R03199 (MBM_02694), as in step 4 of module M00102.
5) Lanosterol => 4,4-Dimethyl-5alpha-cholesta-8,14,24-trien-3beta-ol. Reaction R05640 (MBM_02571), as in step 5 of module M00102.
6) 4,4-Dimethyl-5alpha-cholesta-8,14,24-trien-3beta-ol => 14-Demethyllanosterol. Reaction R05639 (MBM_02146), as in step 6 of module M00102.
7) 14-Demethyllanosterol => 4alpha-Methylzymosterol-4-carboxylate. Reaction R07509 (MBM_00630), as in step 7 of module M00102.
8) 4alpha-Methylzymosterol-4-carboxylate => 3-Keto-4-methylzymosterol. Reaction R07494 (MBM_00113), as in step 8 of module M00102.
9) 3-Keto-4-methylzymosterol => 4alpha-Methylzymosterol. Reaction R07495 (MBM_01041), as in step 9 of module M00102.
10) 4alpha-Methylzymosterol => 4alpha-Carboxy-5alpha-cholesta-8,24-dien-3beta-ol. Reaction R12403 (MBM_00630), as in step 10 of module M00102.
11) 4alpha-Carboxy-5alpha-cholesta-8,24-dien-3beta-ol => Zymosterone. Reaction R12404 (MBM_00113), as in step 11 of module M00102.
12) Zymosterone => Zymosterol. Reaction R12405 (MBM_01041), as in step 12 of module M00102.
13) Zymosterol <=> 5alpha-Cholest-8-en-3beta-ol. Zymosterol + NADPH + H+ <=> 5alpha-Cholest-8-en-3beta-ol + NADP+ (R07498, EC 1.3.1.72). Catalysed by Delta24-sterol reductase: MBM_00612, MBM_03745.
14) 5alpha-Cholest-8-en-3beta-ol => Lathosterol. Lathosterol <=> 5alpha-Cholest-8-en-3beta-ol (R03353, EC 5.3.3.5). Catalysed by cholestenol Delta-isomerase: MBM_00983, MBM_06609.
15) Lathosterol => 7-Dehydrocholesterol. Lathosterol + 2 Ferrocytochrome b5 + Oxygen + 2 H+ <=> 7-Dehydrocholesterol + 2 Ferricytochrome b5 + 2 H2O (R07215, EC 1.14.19.20). Catalysed by Delta7-sterol 5-desaturase: MBM_05730.
16) 7-Dehydrocholesterol => Cholesterol. Reaction R01451 or R01456. No gene is listed for this step.

Further reactions:
- Cycloartenol => 24-Methylidenecycloartanol. Cycloartenol + S-Adenosyl-L-methionine <=> 24-Methylidenecycloartanol + S-Adenosyl-L-homocysteine (R07481, EC 2.1.1.41). Catalysed by sterol 24-C-methyltransferase: MBM_07594, MBM_02476.
- Obtusifoliol => 4alpha-Methyl-5alpha-ergosta-8,14,24(28)-trien-3beta-ol. Obtusifoliol + 3 [Reduced NADPH---hemoprotein reductase] + 3 Oxygen <=> 4alpha-Methyl-5alpha-ergosta-8,14,24(28)-trien-3beta-ol + Formate + 3 [Oxidized NADPH---hemoprotein reductase] + 4 H2O (R05731, EC 1.14.14.154). Catalysed by sterol 14alpha-demethylase: MBM_02571.
- 4alpha-Methyl-5alpha-ergosta-8,14,24(28)-trien-3beta-ol => 4alpha-Methylfecosterol. 4alpha-Methyl-5alpha-ergosta-8,14,24(28)-trien-3beta-ol + NADPH + H+ <=> 4alpha-Methylfecosterol + NADP+ (R07483, EC 1.3.1.70). Catalysed by Delta14-sterol reductase: MBM_02146.
- 4alpha-Methylfecosterol <=> 24-Methylenelophenol (R07484, EC 5.3.3.5). Catalysed by cholestenol Delta-isomerase: MBM_00983, MBM_06609.
- Delta7-Avenasterol => 5-Dehydroavenasterol. Delta7-Avenasterol + 2 Ferrocytochrome b5 + Oxygen + 2 H+ <=> 5-Dehydroavenasterol + 2 Ferricytochrome b5 + 2 H2O (R07486, EC 1.14.19.20). Catalysed by Delta7-sterol 5-desaturase: MBM_05730.
- Isofucosterol => beta-Sitosterol. Isofucosterol + NADPH + H+ <=> beta-Sitosterol + NADP+ (R07488, EC 1.3.1.-). Catalysed by Delta24-sterol reductase: MBM_00612, MBM_03745.
- 24-Methylenecholesterol => Campesterol. 24-Methylenecholesterol + NADPH + H+ <=> Campesterol + NADP+ (R07493, EC 1.3.1.-). Catalysed by Delta24-sterol reductase: MBM_00612, MBM_03745.
- Episterol => 5,7,24(28)-Ergostatrienol. Episterol + 2 Ferrocytochrome b5 + Oxygen + 2 H+ <=> 5,7,24(28)-Ergostatrienol + 2 Ferricytochrome b5 + 2 H2O (R07505). Catalysed by Delta7-sterol 5-desaturase: MBM_05730.
- 24-Methylenecholesterol => 24-epi-Campesterol. 24-Methylenecholesterol + NADPH + H+ <=> 24-epi-Campesterol + NADP+ (R11096, EC 1.3.1.-). Catalysed by Delta24-sterol reductase: MBM_00612, MBM_03745.
- Lanosterol <=> 24,25-Dihydrolanosterol. Lanosterol + NADPH + H+ <=> 24,25-Dihydrolanosterol + NADP+ (R03689, EC 1.3.1.72). Catalysed by Delta24-sterol reductase: MBM_00612, MBM_03745.
- Lanosterol => 4,4-Dimethyl-5alpha-cholesta-8,14,24-trien-3beta-ol. Lanosterol + 6 Reduced ferredoxin + 6 H+ + 3 Oxygen <=> 4,4-Dimethyl-5alpha-cholesta-8,14,24-trien-3beta-ol + Formate + 6 Oxidized ferredoxin + 4 H2O (R12323, EC 1.14.15.36). Catalysed by sterol 14alpha-demethylase: MBM_02571.
- 14-Demethyllanosterol <=> 4,4-Dimethyl-5alpha-cholesta-8-en-3beta-ol. 14-Demethyllanosterol + NADPH + H+ <=> 4,4-Dimethyl-5alpha-cholesta-8-en-3beta-ol + NADP+ (R07499, EC 1.3.1.72). Catalysed by Delta24-sterol reductase: MBM_00612, MBM_03745.
- Zymosterol <=> 5alpha-Cholesta-7,24-dien-3beta-ol (R04804, EC 5.3.3.5). Catalysed by cholestenol Delta-isomerase: MBM_00983, MBM_06609.
- 7-Dehydrodesmosterol <=> 7-Dehydrocholesterol. 7-Dehydrodesmosterol + NADPH + H+ <=> 7-Dehydrocholesterol + NADP+ (R07507, EC 1.3.1.72). Catalysed by Delta24-sterol reductase: MBM_00612, MBM_03745.
- Lathosterol <=> 5alpha-Cholesta-7,24-dien-3beta-ol. Lathosterol + NADP+ <=> 5alpha-Cholesta-7,24-dien-3beta-ol + NADPH + H+ (R05703, EC 1.3.1.72). Catalysed by Delta24-sterol reductase: MBM_00612, MBM_03745.
- Cholesterol <=> Desmosterol. Cholesterol + NADP+ <=> Desmosterol + H+ + NADPH (R01457, EC 1.3.1.72). Catalysed by Delta24-sterol reductase: MBM_00612, MBM_03745.
- Cholesterol <=> Cholesterol ester. Acyl-CoA + Cholesterol <=> CoA + Cholesterol ester (R01461, EC 2.3.1.26). Catalysed by sterol O-acyltransferase: MBM_00195, MBM_07979.
- Cholesterol ester => Cholesterol. Cholesterol ester + H2O <=> Cholesterol + Fatty acid (R01462, EC 3.1.1.13). Catalysed by lysosomal acid lipase/cholesteryl ester hydrolase: MBM_07633; TAG lipase / steryl ester hydrolase / phospholipase A2 / LPA acyltransferase: MBM_00894.

Compounds on the reference map, across all species:
Cholesterol; trans,trans-Farnesyl diphosphate; Squalene; (S)-2,3-Epoxysqualene; 7-Dehydrocholesterol; Lathosterol; Calcidiol; Calcitriol; Ergosterol; Lanosterol; beta-Sitosterol; Campesterol; Desmosterol; Cycloartenol; Obtusifoliol; Cycloeucalenol; Cholesterol ester; Presqualene diphosphate; 5alpha-Cholest-8-en-3beta-ol; Fecosterol; 4alpha-Methylzymosterol; 7-Dehydrodesmosterol; 14-Demethyllanosterol; 24,25-Dihydrolanosterol; Zymosterol; 5alpha-Cholesta-7,24-dien-3beta-ol; Ergosta-5,7,22,24(28)-tetraen-3beta-ol; Vitamin D2; Stigmasterol; Vitamin D3; Secalciferol; Brassicasterol; Isofucosterol; 24-Methylidenecycloartanol; 4,4-Dimethyl-5alpha-cholesta-8,14,24-trien-3beta-ol; 4alpha-Methyl-5alpha-ergosta-8,14,24(28)-trien-3beta-ol; 24-Methylenelophenol; 24-Ethylidenelophenol; 4alpha-Methylfecosterol; Episterol; 5-Dehydroepisterol; 24-Methylenecholesterol; Delta7-Avenasterol; 5-Dehydroavenasterol; 4alpha-Methylzymosterol-4-carboxylate; 3-Keto-4-methylzymosterol; 4,4-Dimethyl-5alpha-cholesta-8-en-3beta-ol; Calcitetrol; 24-epi-Campesterol; 4alpha-Carboxy-5alpha-cholesta-8,24-dien-3beta-ol; 3beta-Hydroxy-4beta,14alpha-dimethyl-9beta,19-cyclo-5alpha-ergost-24(24(1))-en-4alpha-carboxylate; 3beta-Hydroxyergosta-7,24(24(1))-dien-4alpha-carboxylate; 4alpha-Carboxy-stigmasta-7,24(24(1))-dien-3beta-ol; Cycloeucalenone; Episterone; Avenastenone; Zymosterone

Modules complete in this genome:
- Ergocalciferol biosynthesis, FPP => ergosterol/ergocalciferol (M00102)

Related pathways:
- Terpenoid backbone biosynthesis
